Organism: Mycolicibacterium hodleri. Proteins placed by automatic annotation (unreviewed entries).

Member. Genes: hypF (EAH80_03650, A0A502EJ29), hypF (D8S82_10805, A0A544W326)
  C-terminal L-cysteinyl-[HypE protein] + carbamoyl phosphate + ATP + H2O = C-terminal S-carboxamide-L-cysteinyl-[HypE protein] + AMP + phosphate + diphosphate + H(+) [RHEA:55636]

Pathway: [NiFe] hydrogenase maturation (protein modification) in Mycolicibacterium hodleri.
